Glycolysis in Hypsibius exemplaris

Class: Carbohydrate degradation. Proteins placed by automatic annotation (unreviewed entries).

Sub-pathway: D-glyceraldehyde 3-phosphate and glycerone phosphate from D-glucose
Step 1 of 4: hexokinase (EC 2.7.1.1); glucokinase (EC 2.7.1.2); mannokinase (EC 2.7.1.7). Genes: BV898_00332 (A0A1W0XFG0)
  D-glucose + ATP = D-glucose 6-phosphate + ADP + H(+) [RHEA:17825]
  a D-hexose + ATP = a D-hexose 6-phosphate + ADP + H(+) [RHEA:22740]
  D-fructose + ATP = D-fructose 6-phosphate + ADP + H(+) [RHEA:16125]
  D-mannose + ATP = D-mannose 6-phosphate + ADP + H(+) [RHEA:11028]
Step 2 of 4: glucose-6-phosphate isomerase (EC 5.3.1.9). Genes: pgi (BV898_14299, A0A1W0W8E4)
  alpha-D-glucose 6-phosphate = beta-D-fructose 6-phosphate [RHEA:11816]
Step 3 of 4: 6-phosphofructokinase (EC 2.7.1.11). Genes: BV898_04921 (A0A1W0X131)
  beta-D-fructose 6-phosphate + ATP = beta-D-fructose 1,6-bisphosphate + ADP + H(+) [RHEA:16109]

Sub-pathway: D-glyceraldehyde 3-phosphate from glycerone phosphate
Step 1 of 1: triose-phosphate isomerase (EC 5.3.1.1). Genes: BV898_03731 (A0A1W0X401)
  D-glyceraldehyde 3-phosphate = dihydroxyacetone phosphate [RHEA:18585]

Sub-pathway: pyruvate from D-glyceraldehyde 3-phosphate
Step 1 of 5: glyceraldehyde-3-phosphate dehydrogenase (phosphorylating) (EC 1.2.1.12); glyceraldehyde-3-phosphate dehydrogenase (NAD(P)(+)) (phosphorylating) (EC 1.2.1.59). Genes: BV898_20154 (A0A1W0WFJ7), BV898_06581 (A0A1W0WVX3)
  D-glyceraldehyde 3-phosphate + phosphate + NAD(+) = (2R)-3-phospho-glyceroyl phosphate + NADH + H(+) [RHEA:10300]
Step 2 of 5: phosphoglycerate kinase (EC 2.7.2.3). Genes: BV898_10592 (A0A1W0WJ12), BV898_05579 (A0A1W0WZE4)
  (2R)-3-phosphoglycerate + ATP = (2R)-3-phospho-glyceroyl phosphate + ADP [RHEA:14801]
Step 3 of 5: phosphoglycerate mutase (2,3-diphosphoglycerate-dependent) (EC 5.4.2.11); phosphoglycerate mutase (2,3-diphosphoglycerate-independent) (EC 5.4.2.12). Genes: BV898_00053 (A0A1W0XEJ5)
  (2R)-2-phosphoglycerate = (2R)-3-phosphoglycerate [RHEA:15901]
Step 5 of 5: pyruvate kinase (EC 2.7.1.40). Genes: BV898_12206 (A0A1W0WEF2), BV898_00505 (A0A1W0XDL4)
  pyruvate + ATP = phosphoenolpyruvate + ADP + H(+) [RHEA:18157]

Not placed at a step:
Other members. Genes: BV898_12680 (A0A1W0WCT3), BV898_12692 (A0A1W0WCT9), BV898_06676 (A0A1W0WVT0)
